Pentose phosphate pathway - Sutterella wadsworthensis
KEGG pathway sws00030
Organism: Sutterella wadsworthensis (Prokaryotes > Bacteria > Betaproteobacteria > Sutterella)
Projected from a reference pathway through KEGG orthologs, so not all of it need apply to this organism.
Class: Metabolism > Carbohydrate metabolism

Pentose phosphate pathway (Pentose phosphate cycle) (module M00004, partly present):
(1) beta-D-Glucose 6-phosphate => D-Glucono-1,5-lactone 6-phosphate. Reaction R02736 or R10907. No gene is listed for this step.
(2) D-Glucono-1,5-lactone 6-phosphate => 6-Phospho-D-gluconate. Reaction R02035. No gene is listed for this step.
(3) 6-Phospho-D-gluconate => D-Ribulose 5-phosphate. Reaction R01528 or R10221. No gene is listed for this step.
(4) D-Ribulose 5-phosphate <=> D-Xylulose 5-phosphate (R01529, EC 5.1.3.1). Catalysed by ribulose-phosphate 3-epimerase: rpe (I6J16_09725).
(5) From the product of step 3: D-Ribulose 5-phosphate <=> D-Ribose 5-phosphate. D-Ribose 5-phosphate <=> D-Ribulose 5-phosphate (R01056, EC 5.3.1.6). Catalysed by ribose 5-phosphate isomerase A: rpiA (I6J16_08250).
(6) D-Ribose 5-phosphate + D-Xylulose 5-phosphate <=> Sedoheptulose 7-phosphate + D-Glyceraldehyde 3-phosphate. Sedoheptulose 7-phosphate + D-Glyceraldehyde 3-phosphate <=> D-Ribose 5-phosphate + D-Xylulose 5-phosphate (R01641, EC 2.2.1.1). Catalysed by transketolase: tkt (I6J16_09065).
(7) Sedoheptulose 7-phosphate + D-Glyceraldehyde 3-phosphate <=> D-Erythrose 4-phosphate + D-Fructose 6-phosphate. Reaction R08575. No gene is listed for this step.
(8) D-Erythrose 4-phosphate + D-Xylulose 5-phosphate <=> D-Fructose 6-phosphate + D-Glyceraldehyde 3-phosphate. D-Fructose 6-phosphate + D-Glyceraldehyde 3-phosphate <=> D-Erythrose 4-phosphate + D-Xylulose 5-phosphate (R01067, EC 2.2.1.1). Catalysed by transketolase: tkt.
(9) D-Fructose 6-phosphate <=> alpha-D-Glucose 6-phosphate. alpha-D-Glucose 6-phosphate <=> D-Fructose 6-phosphate (R13199, EC 5.3.1.9). Catalysed by glucose-6-phosphate isomerase: I6J16_11390.
(10) alpha-D-Glucose 6-phosphate <=> beta-D-Glucose 6-phosphate (R02739, EC 5.3.1.9). Catalysed by glucose-6-phosphate isomerase: I6J16_11390.

Further reactions:
* D-Fructose 1,6-bisphosphate <=> D-Glyceraldehyde 3-phosphate. D-Fructose 1,6-bisphosphate <=> Glycerone phosphate + D-Glyceraldehyde 3-phosphate (R01068, EC 4.1.2.13). Catalysed by fructose-bisphosphate aldolase, class II: I6J16_11985.
* D-Ribose 5-phosphate <=> 5-Phospho-alpha-D-ribose 1-diphosphate. ATP + D-Ribose 5-phosphate <=> AMP + 5-Phospho-alpha-D-ribose 1-diphosphate (R01049, EC 2.7.6.1). Catalysed by ribose-phosphate pyrophosphokinase: I6J16_11120.
* D-Fructose 1,6-bisphosphate => D-Fructose 6-phosphate. D-Fructose 1,6-bisphosphate + H2O <=> D-Fructose 6-phosphate + Orthophosphate (R00762, EC 3.1.3.11). Catalysed by fructose-1,6-bisphosphatase I: I6J16_11870.
* alpha-D-Glucose 6-phosphate <=> beta-D-Fructose 6-phosphate (R02740, EC 5.3.1.9). Catalysed by glucose-6-phosphate isomerase: I6J16_11390.
* D-Ribose <=> D-Ribose 5-phosphate. ATP + D-Ribose <=> ADP + D-Ribose 5-phosphate (R01051, EC 2.7.1.15). Catalysed by ribokinase: I6J16_02815.
* alpha-D-Ribose 1-phosphate <=> D-Ribose 5-phosphate (R01057, EC 5.4.2.2). Catalysed by phosphomannomutase / phosphoglucomutase: I6J16_11385.
* 2-Amino-2-deoxy-D-gluconate => 2-Dehydro-3-deoxy-D-gluconate. 2-Amino-2-deoxy-D-gluconate <=> 2-Dehydro-3-deoxy-D-gluconate + Ammonia (R01544, EC 4.3.1.9). Catalysed by glucosaminate ammonia-lyase: trxB (I6J16_12290).
* Deoxyribose <=> 2-Deoxy-D-ribose 5-phosphate. 2-Deoxy-D-ribose 5-phosphate + ADP <=> Deoxyribose + ATP (R02750, EC 2.7.1.15). Catalysed by ribokinase: I6J16_02815.

Modules complete in this genome:
* PRPP biosynthesis, ribose-5P => PRPP (M00005)
